Proteasomal Pup-dependent pathway in Blastococcus aggregatus

Class: Protein degradation. Proteins placed by automatic annotation (unreviewed entries).

Other members. Genes: prcB (SAMN05660748_2134, A0A285V5K5), pup (SAMN05660748_2136, A0A285V5K7), pafA (SAMN05660748_2132, A0A285V5R8), prcA (SAMN05660748_2133, A0A285VA85)
